Organism: Nitratireductor indicus C115. Proteins placed by automatic annotation (unreviewed entries).

Sub-pathway: FMN from riboflavin (ATP route)
Step 1 of 1: riboflavin kinase (EC 2.7.1.26); FAD synthase (EC 2.7.7.2). Genes: NA8A_16973 (K2P1H1)
  riboflavin + ATP = FMN + ADP + H(+) [RHEA:14357]
  FMN + ATP + H(+) = FAD + diphosphate [RHEA:17237]

Pathway: FMN biosynthesis (cofactor biosynthesis) in Nitratireductor indicus C115.
